Organism: Rhizorhabdus dicambivorans Ndbn-20, genome GCF_002355275.1 (Alphaproteobacteria); 6 of 9 orthologous groups of one pathway present.

- UbiC, Chorismate lyase (COG3161; EC 4.1.3.40): CMV14_RS04210 (WP_066959488.1, 199 aa)
- UbiA, 4-hydroxybenzoate polyprenyltransferase (COG0382; EC 2.5.1.39): CMV14_RS23380 (WP_176489028.1, 305 aa)
- UbiH, 2-polyprenyl-6-methoxyphenol hydroxylase (COG0654; EC 1.14.13.240): CMV14_RS05145 (WP_066964087.1, 587 aa), CMV14_RS07120 (WP_083215712.1, 556 aa), CMV14_RS07260 (WP_066960499.1, 389 aa), CMV14_RS14675 (WP_066962760.1, 503 aa), CMV14_RS19750 (WP_083215971.1, 385 aa), CMV14_RS19760 (WP_066966109.1, 517 aa), CMV14_RS20870 (WP_083215792.1, 400 aa), CMV14_RS22155 (WP_066965778.1, 406 aa)
- AarF, Probable protein kinase of UbiI (COG0661): CMV14_RS11005 (WP_066958946.1, 510 aa), CMV14_RS24580 (WP_009824041.1, 537 aa)
- UbiG, 2-polyprenyl-6-hydroxyphenol methylase (COG2227; EC 2.1.1.222): CMV14_RS01970 (WP_066960132.1, 242 aa), CMV14_RS06280 (WP_202820884.1, 914 aa), CMV14_RS17635 (WP_066962354.1, 236 aa), CMV14_RS17700 (WP_066962386.1, 244 aa)
- COQ7, Demethoxyubiquinone hydroxylase (COG2941; EC 1.14.99.60): CMV14_RS03365 (WP_066968904.1, 174 aa)
Not found in this genome: UbiD (COG0043), UbiX (COG0163), COQ4 (COG5031)

Pathway or system: Ubiquinone biosynthesis.
